Organism: Fistulina hepatica ATCC 64428. Proteins placed by automatic annotation (unreviewed entries).

Sub-pathway: L-tryptophan from chorismate
Step 4 of 5: indole-3-glycerol-phosphate synthase (EC 4.1.1.48); phosphoribosylanthranilate isomerase (EC 5.3.1.24); anthranilate synthase (EC 4.1.3.27). Genes: FISHEDRAFT_39722 (A0A0D7AJ05)
  1-(2-carboxyphenylamino)-1-deoxy-D-ribulose 5-phosphate + H(+) = (1S,2R)-1-C-(indol-3-yl)glycerol 3-phosphate + CO2 + H2O [RHEA:23476]
  N-(5-phospho-beta-D-ribosyl)anthranilate = 1-(2-carboxyphenylamino)-1-deoxy-D-ribulose 5-phosphate [RHEA:21540]
  chorismate + L-glutamine = anthranilate + pyruvate + L-glutamate + H(+) [RHEA:21732]

Pathway: L-tryptophan biosynthesis (amino-acid biosynthesis) in Fistulina hepatica ATCC 64428.
